MapMan bin: Nutrient uptake > metal homeostasis > iron > regulation > bHLH-IVa-class iron homeostasis regulator
Species: Salvia bowleyana
Database: MapMan bin assignment (PLAZA 5.0)
Identifier: 25.4.2.1.7
Parent bin: Nutrient uptake > metal homeostasis > iron > regulation

Genes assigned to this bin (5):
SalBow6G0775, SalBow6G1225, SalBow6G4341, SalBow7G4691, SalBow7G2049
